O-Antigen repeat unit biosynthesis - Pseudocitrobacter corydidari
KEGG pathway psgc00542
Organism: Pseudocitrobacter corydidari (Prokaryotes > Bacteria > Enterobacteria > Pseudocitrobacter)
Projected from a reference pathway through KEGG orthologs, so not all of it need apply to this organism.
Class: Metabolism > Glycan biosynthesis and metabolism

O-antigen is a repetitive glycan polymer synthesized as the most variable part in the lipopolysaccharide (LPS) biosynthesis (map00541). Structural diversity of O-antigen repeat units results from genetic diversity as summarized here for completely sequenced Escherichia coli genomes, many of which are for pathogenic strains.

Genes:
- wecA (G163CM_34270): Undecaprenyl-phosphate alpha-N-acetylglucosaminyl 1-phosphate transferase [K02851; EC 2.7.8.33, 2.7.8.35]
